Protoheme biosynthesis in Botrytis galanthina

Class: Porphyrin-containing compound metabolism. Proteins placed by automatic annotation (unreviewed entries).

Sub-pathway: protoheme from protoporphyrin-IX
Step 1 of 1: protoporphyrin ferrochelatase (EC 4.98.1.1). Genes: BGAL_0009g00030 (A0A4S8RNL1)
  heme b + 2 H(+) = protoporphyrin IX + Fe(2+) [RHEA:22584]
